NAD(+) biosynthesis in Thioalbus denitrificans

Class: Cofactor biosynthesis. Proteins placed by automatic annotation (unreviewed entries).

Sub-pathway: iminoaspartate from L-aspartate (dehydrogenase route)
Step 1 of 1: aspartate dehydrogenase (EC 1.4.1.21). Genes: nadX (DFQ59_101644, A0A369CI22)
  L-aspartate + NADP(+) + H2O = oxaloacetate + NH4(+) + NADPH + H(+) [RHEA:11784]
  L-aspartate + NAD(+) + H2O = oxaloacetate + NH4(+) + NADH + H(+) [RHEA:11788]

Sub-pathway: iminoaspartate from L-aspartate (oxidase route)
Step 1 of 1: L-aspartate oxidase (EC 1.4.3.16). Genes: DFQ59_102204 (A0A369CHB1)
  L-aspartate + O2 = iminosuccinate + H2O2 [RHEA:25876]

Sub-pathway: nicotinate D-ribonucleotide from quinolinate
Step 1 of 1: nicotinate-nucleotide diphosphorylase (carboxylating) (EC 2.4.2.19). Genes: DFQ59_101775 (A0A369CIT4)
  nicotinate beta-D-ribonucleotide + CO2 + diphosphate = quinolinate + 5-phospho-alpha-D-ribose 1-diphosphate + 2 H(+) [RHEA:12733]

Sub-pathway: deamido-NAD(+) from nicotinate D-ribonucleotide
Step 1 of 1: nicotinate-nucleotide adenylyltransferase (EC 2.7.7.18). Genes: nadD (DFQ59_101461, A0A369CGG5)
  nicotinate beta-D-ribonucleotide + ATP + H(+) = deamido-NAD(+) + diphosphate [RHEA:22860]

Sub-pathway: NAD(+) from deamido-NAD(+) (L-Gln route)
Step 1 of 1: NAD(+) synthase (glutamine-hydrolyzing) (EC 6.3.5.1). Genes: nadE (DFQ59_106102, A0A369C784)
  deamido-NAD(+) + L-glutamine + ATP + H2O = L-glutamate + AMP + diphosphate + NAD(+) + H(+) [RHEA:24384]

Not placed at a step:
Other members. Genes: DFQ59_102127 (A0A369CCQ3)
